Alpha-ribazole biosynthesis in Desulfonauticus submarinus

Class: Nucleoside biosynthesis. Proteins placed by automatic annotation (unreviewed entries).

Sub-pathway: alpha-ribazole from 5,6-dimethylbenzimidazole
Step 1 of 2: nicotinate-nucleotide--dimethylbenzimidazole phosphoribosyltransferase (EC 2.4.2.21). Genes: cobT (SAMN04488516_102365, A0A1H0C192)
  5,6-dimethylbenzimidazole + nicotinate beta-D-ribonucleotide = alpha-ribazole 5'-phosphate + nicotinate + H(+) [RHEA:11196]
